EMBL GEMs Pseudomonas indica NBRC 103045: Aromatic Compound degradation
Organism: Pseudomonas indica NBRC 103045
5 reactions and 3 genes.
The model file names no subsystems; reactions are grouped by the subsystem or pathway that their identifiers have in BiGG, VMH, KEGG or MetaCyc, so a group may be only a fragment of its pathway.

1. Benzoylsuccinyl-CoA thiolase
   Coenzyme A + 4 H+ + O-Succinylbenzoyl-CoA <-> Succinyl-CoA + Benzoyl-CoA  (cytosol)

2. Succinyl:benzoate CoA transferase
   4 H+ + Succinyl-CoA + Benzoate <-> Succinate + Benzoyl-CoA  (cytosol)
   Genes: WP_084333356.1

3. Succinyl:4-hydroxybenzoate CoA transferase
   4-Hydroxybenzoate + Succinyl-CoA <-> Succinate + 4 hydroxybenoyl CoA  (cytosol)
   Genes: WP_084333356.1

4. Benzaldehyde dehydrogenase, EC 1.2.1.29
   H2O + Nicotinamide adenine dinucleotide + Benzaldehyde -> 2 H+ + Nicotinamide adenine dinucleotide - reduced + Benzoate  (cytosol)
   Genes: WP_084337875.1

5. VNDH 2, EC 1.2.1.64
   H2O + Nicotinamide adenine dinucleotide + 4-Hydroxybenzaldehyde -> 4-Hydroxybenzoate + 2 H+ + Nicotinamide adenine dinucleotide - reduced  (cytosol)
   Genes: WP_084337777.1